L-threonine biosynthesis in Brevirhabdus pacifica

Class: Amino-acid biosynthesis. Proteins placed by automatic annotation (unreviewed entries).

Sub-pathway: L-threonine from L-aspartate
Step 1 of 5: aspartate kinase (EC 2.7.2.4). Genes: BV394_06160 (A0A1U7DHB3)
  L-aspartate + ATP = 4-phospho-L-aspartate + ADP [RHEA:23776]
Step 2 of 5: aspartate-semialdehyde dehydrogenase (EC 1.2.1.11). Genes: asd (BV394_09775, A0A1U7DJ20)
  L-aspartate 4-semialdehyde + phosphate + NADP(+) = 4-phospho-L-aspartate + NADPH + H(+) [RHEA:24284]
Step 5 of 5: threonine synthase (EC 4.2.3.1). Genes: BV394_06210 (A0A1U7DH89)
  O-phospho-L-homoserine + H2O = L-threonine + phosphate [RHEA:10840]

Not placed at a step:
Other members. Genes: BV394_03370 (A0A1U7DFW5)
